Organism: Rhynochetos jubatus. Proteins placed by automatic annotation (unreviewed entries).

Member: protein xylosyltransferase (EC 2.4.2.26). Genes: Xylt1 (RHYJUB_R13418, A0A7K6RF85), Xylt2 (RHYJUB_R11667, A0A7K6RZK3)
  L-seryl-[protein] + UDP-alpha-D-xylose = 3-O-(beta-D-xylosyl)-L-seryl-[protein] + UDP + H(+) [RHEA:50192]

Pathway: chondroitin sulfate biosynthesis (glycan metabolism) in Rhynochetos jubatus.
